Propanoate degradation in Acinetobacter genomosp. 33YU

Class: Organic acid metabolism. Proteins placed by automatic annotation (unreviewed entries).

Member: aconitate hydratase (EC 4.2.1.3); 2-methylisocitrate dehydratase (EC 4.2.1.99). Genes: AC058_10590 (A0A1V2UX72)
  citrate = D-threo-isocitrate [RHEA:10336]
  (2S,3R)-3-hydroxybutane-1,2,3-tricarboxylate = 2-methyl-cis-aconitate + H2O [RHEA:17941]
Member: methylisocitrate lyase (EC 4.1.3.30). Genes: prpB (AC058_14140, A0A1V2UU63)
  (2S,3R)-3-hydroxybutane-1,2,3-tricarboxylate = pyruvate + succinate [RHEA:16809]
